Organism: Jiangella anatolica. Proteins placed by automatic annotation (unreviewed entries).

Sub-pathway: heme O from protoheme
Step 1 of 1: heme o synthase (EC 2.5.1.141). Genes: ctaB (C1I92_20685, A0A2W2C6Z6)
  heme b + (2E,6E)-farnesyl diphosphate + H2O = Fe(II)-heme o + diphosphate [RHEA:28070]

Pathway: heme O biosynthesis (porphyrin-containing compound metabolism) in Jiangella anatolica.
